Organism: Flexistipes sinusarabici DSM 4947, genome GCF_000218625.1 (Deferribacterota); 1 of 3 orthologous groups of one pathway present.

- ThrC, Threonine synthase (COG0498; EC 4.2.3.1): FLEXSI_RS00395 (WP_013885289.1, 472 aa)
  O-phospho-L-homoserine + H2O = L-threonine + phosphate
Not found in this genome: ThrB (COG0083), SrkA (COG2334)

Pathway or system: Threonine biosynthesis.
